Valine, leucine and isoleucine biosynthesis - Jonesia denitrificans
KEGG pathway jde00290
Organism: Jonesia denitrificans (Prokaryotes > Bacteria > Actinomycetota > Jonesia)
Genes are placed on KEGG's reference pathway by orthology. The organism may not use every step.
Class: Metabolism > Amino acid metabolism

Valine/isoleucine biosynthesis, pyruvate => valine / 2-oxobutanoate => isoleucine (module M00019, complete in this genome)
1. Pyruvate => (S)-2-Acetolactate. (S)-2-Acetolactate + CO2 <=> 2 Pyruvate (R00226, EC 2.2.1.6). Catalysed by acetolactate synthase I/II/III large subunit: Jden_1710; acetolactate synthase I/III small subunit: Jden_1709.
2. (S)-2-Acetolactate <=> 3-Hydroxy-3-methyl-2-oxobutanoic acid (R05071, EC 1.1.1.86). Catalysed by ketol-acid reductoisomerase: Jden_1708.
3. 3-Hydroxy-3-methyl-2-oxobutanoic acid <=> (R)-2,3-Dihydroxy-3-methylbutanoate. (R)-2,3-Dihydroxy-3-methylbutanoate + NADP+ <=> 3-Hydroxy-3-methyl-2-oxobutanoic acid + NADPH + H+ (R04440, EC 1.1.1.86). Catalysed by ketol-acid reductoisomerase: Jden_1708.
- Alternative to steps 2-3: (S)-2-Acetolactate => (R)-2,3-Dihydroxy-3-methylbutanoate. (R)-2,3-Dihydroxy-3-methylbutanoate + NADP+ <=> (S)-2-Acetolactate + NADPH + H+ (R04439, EC 1.1.1.86). Catalysed by ketol-acid reductoisomerase: Jden_1708.
4. (R)-2,3-Dihydroxy-3-methylbutanoate => 3-Methyl-2-oxobutanoic acid. (R)-2,3-Dihydroxy-3-methylbutanoate <=> 3-Methyl-2-oxobutanoic acid + H2O (R04441, EC 4.2.1.9). Catalysed by dihydroxy-acid dehydratase: Jden_1711, Jden_1936.
5. 3-Methyl-2-oxobutanoic acid => L-Valine. L-Valine + 2-Oxoglutarate <=> 3-Methyl-2-oxobutanoic acid + L-Glutamate (R01214, EC 2.6.1.42). Catalysed by branched-chain amino acid aminotransferase: Jden_1383, Jden_1703.
6. New starting compound: 2-Oxobutanoate => (S)-2-Aceto-2-hydroxybutanoate. Pyruvate + 2-Oxobutanoate <=> (S)-2-Aceto-2-hydroxybutanoate + CO2 (R08648, EC 2.2.1.6). Catalysed by acetolactate synthase I/II/III large subunit: Jden_1710; acetolactate synthase I/III small subunit: Jden_1709.
7. (S)-2-Aceto-2-hydroxybutanoate <=> (R)-3-Hydroxy-3-methyl-2-oxopentanoate (R05069, EC 1.1.1.86). Catalysed by ketol-acid reductoisomerase: Jden_1708.
8. (R)-3-Hydroxy-3-methyl-2-oxopentanoate <=> (R)-2,3-Dihydroxy-3-methylpentanoate. (R)-2,3-Dihydroxy-3-methylpentanoate + NADP+ <=> (R)-3-Hydroxy-3-methyl-2-oxopentanoate + NADPH + H+ (R05068, EC 1.1.1.86). Catalysed by ketol-acid reductoisomerase: Jden_1708.
9. (R)-2,3-Dihydroxy-3-methylpentanoate => (S)-3-Methyl-2-oxopentanoic acid. (R)-2,3-Dihydroxy-3-methylpentanoate <=> (S)-3-Methyl-2-oxopentanoic acid + H2O (R05070, EC 4.2.1.9). Catalysed by dihydroxy-acid dehydratase: Jden_1711, Jden_1936.
10. (S)-3-Methyl-2-oxopentanoic acid => L-Isoleucine. L-Isoleucine + 2-Oxoglutarate <=> (S)-3-Methyl-2-oxopentanoic acid + L-Glutamate (R02199, EC 2.6.1.42). Catalysed by branched-chain amino acid aminotransferase: Jden_1383, Jden_1703.

Leucine biosynthesis, 2-oxoisovalerate => 2-oxoisocaproate (module M00432, partly present)
1. 3-Methyl-2-oxobutanoic acid + Acetyl-CoA => alpha-Isopropylmalate. alpha-Isopropylmalate + CoA <=> Acetyl-CoA + 3-Methyl-2-oxobutanoic acid + H2O (R01213, EC 2.3.3.13). Catalysed by 2-isopropylmalate synthase: Jden_1540, Jden_1702.
2. alpha-Isopropylmalate <=> (2R,3S)-3-Isopropylmalate. Reaction R03968 then R04001. No gene is listed for this step.
3. (2R,3S)-3-Isopropylmalate => 4-Methyl-2-oxopentanoate. (2R,3S)-3-Isopropylmalate + NAD+ <=> (2S)-2-Isopropyl-3-oxosuccinate + NADH + H+ (R04426, EC 1.1.1.85). Catalysed by 3-isopropylmalate dehydrogenase: Jden_1704. Then: 4-Methyl-2-oxopentanoate + CO2 <=> (2S)-2-Isopropyl-3-oxosuccinate (R01652). Non-enzymatic.

Further reactions
- L-Threonine => 2-Oxobutanoate. L-Threonine <=> 2-Oxobutanoate + Ammonia (R00996, EC 4.3.1.19). Catalysed by threonine dehydratase: Jden_1894.
- D-erythro-3-Methylmalate => 2-Oxobutanoate. 2-Oxobutanoate + CO2 + NADH + H+ <=> D-erythro-3-Methylmalate + NAD+ (R00994, EC 1.1.1.85). Catalysed by 3-isopropylmalate dehydrogenase: Jden_1704.
- L-Leucine <=> 4-Methyl-2-oxopentanoate. L-Leucine + 2-Oxoglutarate <=> 4-Methyl-2-oxopentanoate + L-Glutamate (R01090, EC 2.6.1.42). Catalysed by branched-chain amino acid aminotransferase: Jden_1383, Jden_1703.

Modules complete in this genome
- Valine/isoleucine biosynthesis, pyruvate => valine / 2-oxobutanoate => isoleucine (M00019)
- Isoleucine biosynthesis, threonine => 2-oxobutanoate => isoleucine (M00570)
